# Protein processing in endoplasmic reticulum - Spathaspora passalidarum
KEGG pathway spaa04141
Organism: Spathaspora passalidarum (Eukaryotes > Fungi > Ascomycetes > Pichiomycetes)
Derived from the reference map by orthology, which does not show that the pathway is active here.
Class: Genetic Information Processing > Folding, sorting and degradation

The endoplasmic reticulum (ER) is a subcellular organelle where proteins are folded with the help of lumenal chaperones. Newly synthesized peptides enter the ER via the sec61 pore and are glycosylated. Correctly folded proteins are packaged into transport vesicles that shuttle them to the Golgi complex. Misfolded proteins are retained within the ER lumen in complex with molecular chaperones. Proteins that are terminally misfolded bind to BiP and are directed toward degradation through the proteasome in a process called ER-associated degradation (ERAD). Accumulation of misfolded proteins in the ER causes ER stress and activates a signaling pathway called the unfolded protein response (UPR). In certain severe situations, however, the protective mechanisms activated by the UPR are not sufficient to restore normal ER function and cells die by apoptosis.

Interactions and regulation (reference wiring, genes placed by orthology):
* SPAPADRAFT_141001 [SEC13]/SPAPADRAFT_48258 [SEC31] binds SPAPADRAFT_144148 [SEC23] group (SPAPADRAFT_144148 [SEC23], SPAPADRAFT_58928 [SEC23], SPAPADRAFT_138597 [SEC24], SPAPADRAFT_50360 [SEC24]) and SPAPADRAFT_63297 [SAR1].
* SPAPADRAFT_143746 [PREB] activates SPAPADRAFT_63297 [SAR1].
* SPAPADRAFT_61451 [ERO1LB] activates PDI1 group (PDI1, SPAPADRAFT_56252 [PDIA6], SPAPADRAFT_56981 [PDIA6], SPAPADRAFT_60151 [EPS1]).
* SPAPADRAFT_135800 [BCAP31] binds SPAPADRAFT_62485 [SEC61A] group (SPAPADRAFT_62485 [SEC61A], SPAPADRAFT_58567 [SEC61A], SPAPADRAFT_59898 [SEC61B], SPAPADRAFT_141379 [SEC61G]).
* SPAPADRAFT_58023 [UBXN1_4]/SPAPADRAFT_59889 [NSFL1C]/SPAPADRAFT_64855 [UBX2] binds SPAPADRAFT_62774 [VCP].
* SPAPADRAFT_58519 [NPLOC4] binds SPAPADRAFT_62774 [VCP] and SPAPADRAFT_60790 [UFD1].

Genes:
* SPAPADRAFT_62485: protein transport protein SEC61 subunit alpha [K10956]
* SPAPADRAFT_58567: hypothetical protein [K10956]
* SPAPADRAFT_59898: hypothetical protein [K09481]
* SPAPADRAFT_141379: hypothetical protein [K07342]
* SPAPADRAFT_58071: hypothetical protein [K12275]
* SPAPADRAFT_65418: hypothetical protein [K09540]
* SPAPADRAFT_61826: hypothetical protein [K12666]
* SPAPADRAFT_58049: hypothetical protein [K12667]
* SPAPADRAFT_60106: hypothetical protein [K12668]
* SPAPADRAFT_63047: hypothetical protein [K12669]
* SPAPADRAFT_62344: hypothetical protein [K12669]
* SPAPADRAFT_58463: hypothetical protein [K12670]
* SPAPADRAFT_60570: hypothetical protein [K07151; EC 2.4.99.18]
* CWH41 (SPAPADRAFT_146978): mannosyl-oligosaccharide glucosidase [K01228; EC 3.2.1.106]
* SPAPADRAFT_59237: hypothetical protein [K14001]
* SPAPADRAFT_50314: hypothetical protein [K09486]
* SPAPADRAFT_60887: hypothetical protein [K09490; EC 5.6.1.10]
* SPAPADRAFT_150215: hypothetical protein [K09523]
* SPAPADRAFT_63224: hypothetical protein [K14002]
* SPAPADRAFT_55511: hypothetical protein [K05546; EC 3.2.1.207]
* SPAPADRAFT_133564: hypothetical protein [K08288]
* SPAPADRAFT_58853: hypothetical protein [K08054]
* MNS1.1 (SPAPADRAFT_57837): hypothetical protein [K23741; EC 3.2.1.209]
* SPAPADRAFT_60325: hypothetical protein [K10082]
* SPAPADRAFT_54220: hypothetical protein [K10080]
* SPAPADRAFT_143746: hypothetical protein [K14003]
* SPAPADRAFT_63297: small COPII coat GTPase SAR1 [K07953; EC 3.6.5.-]
* SPAPADRAFT_141001: protein transport protein SEC13 [K14004]
* SPAPADRAFT_48258: hypothetical protein [K14005]
* SPAPADRAFT_144148: hypothetical protein [K14006]
* SPAPADRAFT_58928: hypothetical protein [K14006]
* SPAPADRAFT_138597: hypothetical protein [K14007]
* SPAPADRAFT_50360: hypothetical protein [K14007]
* SPAPADRAFT_72303: hypothetical protein [K11718; EC 2.4.1.-]
* PDI1 (SPAPADRAFT_63488): hypothetical protein [K09580; EC 5.3.4.1]
* SPAPADRAFT_56252: hypothetical protein [K09584; EC 5.3.4.1]
* SPAPADRAFT_56981: hypothetical protein [K09584; EC 5.3.4.1]
* SPAPADRAFT_60151: hypothetical protein [K13996; EC 5.3.4.1]
* SPAPADRAFT_61451: hypothetical protein [K10976; EC 1.8.4.-]
* SPAPADRAFT_135526: hypothetical protein [K10088]
* SPAPADRAFT_135800: hypothetical protein [K14009]
* SPAPADRAFT_59048: hypothetical protein [K13989]
* SPAPADRAFT_139495: hypothetical protein [K13989]
* SPAPADRAFT_58023: hypothetical protein [K24348]
* SPAPADRAFT_59889: hypothetical protein [K14012]
* SPAPADRAFT_64855: hypothetical protein [K14013]
* SPAPADRAFT_62774: cell division control protein 48 [K13525]
* SPAPADRAFT_58519: nuclear protein localization protein 4 [K14015]
* SPAPADRAFT_60790: hypothetical protein [K14016]
* HSP70 (SPAPADRAFT_138204): heat shock protein SSA1 [K03283]
* SPAPADRAFT_53368: heat shock protein 70, Hsp70 family [K03283]
* SSB1 (SPAPADRAFT_134244): hypothetical protein [K03283]
* SPAPADRAFT_61035: hypothetical protein [K09503]
* SPAPADRAFT_59248: hypothetical protein [K09503]
* SPAPADRAFT_59676: dnaJ class heat shock protein [K09503]
* SPAPADRAFT_144677: hypothetical protein [K09518]
* SPAPADRAFT_63686: hypothetical protein [K04079]
* SPAPADRAFT_58517: heat shock protein of HSP70 family [K09485]
* SPAPADRAFT_63190: Hsp70 nucleotide exchange factor FES1 [K09562]
* SPAPADRAFT_61426: hypothetical protein [K14017]
* SPAPADRAFT_53257: hypothetical protein [K13719; EC 3.1.2.-]
* SPAPADRAFT_61395: hypothetical protein [K14018]
* SPAPADRAFT_60596: hypothetical protein [K10839]
* SPAPADRAFT_60059: hypothetical protein [K04523]
* SPAPADRAFT_60205: peptide-N(4)-(N-acetyl-beta-glucosaminyl)asparagine amidase [K01456; EC 3.5.1.52]
* SPAPADRAFT_51435: hypothetical protein [K10597; EC 2.3.2.27]
* SPAPADRAFT_58437: eukaryotic translation initiation factor 2 alpha subunit [K03237]
* SPAPADRAFT_133040: hypothetical protein [K08852; EC 2.7.11.1, 3.1.26.-]
* SPAPADRAFT_158096: hypothetical protein [K10661; EC 2.3.2.27]
* SPAPADRAFT_62296: ubiquitin-conjugating enzyme E2 6 [K04554; EC 2.3.2.23]
* SPAPADRAFT_59152: hypothetical protein [K04555; EC 2.3.2.23]
* SPAPADRAFT_61200: hypothetical protein [K14022]
* SPAPADRAFT_68394: hypothetical protein [K14023]
* SPAPADRAFT_49074: hypothetical protein [K10601; EC 2.3.2.27]
* SPAPADRAFT_148821: hypothetical protein [K10601; EC 2.3.2.27]
* SPAPADRAFT_58885: hypothetical protein [K09561; EC 2.3.2.27]
* SPAPADRAFT_147735: hypothetical protein [K06689; EC 2.3.2.23]
* SPAPADRAFT_61897: Skp1 Cullin-F-box ubiquitin protein ligase subunit [K03868; EC 2.3.2.32]
* SPAPADRAFT_56149: SCF ubiquitin ligase [K03347]
* SPAPADRAFT_58395: hypothetical protein [K03094]
